Protein biosynthesis > mRNA quality control > NGD No-Go Decay > Ribosome-associated Quality Control (RQC) complex > component RQC2
Davidia involucrata, MapMan bin assignment (PLAZA 5.0)

Identifier: 17.3.3.2.3
Parent bin: Protein biosynthesis > mRNA quality control > NGD No-Go Decay > Ribosome-associated Quality Control (RQC) complex

Genes assigned to this bin (1):
- Dinv15127
